A KEGG organism pathway
Organism: Bacillus megaterium NBRC 15308 = ATCC 14581 (Prokaryotes > Bacteria > Bacilli > Priestia)
The steps and any description are KEGG's general ones. This genome's genes are matched to them by orthology.

[Genes]
BG04_2118: glycosyl transferase 4 family protein [K02851; EC 2.7.8.33, 2.7.8.35]
cysE (BG04_2388): serine O-acetyltransferase [K00640; EC 2.3.1.30]

This pathway is Exopolysaccharide biosynthesis - Bacillus megaterium NBRC 15308 = ATCC 14581.
KEGG pathway bmeg00543
Class: Metabolism > Glycan biosynthesis and metabolism
